# Phenylalanine, tyrosine and tryptophan biosynthesis - Boudabousia tangfeifanii
KEGG pathway avu00400
Organism: Boudabousia tangfeifanii (Prokaryotes > Bacteria > Actinomycetota > Boudabousia)
Projected from a reference pathway through KEGG orthologs, so not all of it need apply to this organism.
Class: Metabolism > Amino acid metabolism

## Shikimate pathway, phosphoenolpyruvate + erythrose-4P => chorismate (module M00022, partly present)
(1) Phosphoenolpyruvate + D-Erythrose 4-phosphate => 2-Dehydro-3-deoxy-D-arabino-heptonate 7-phosphate. Phosphoenolpyruvate + D-Erythrose 4-phosphate + H2O <=> 2-Dehydro-3-deoxy-D-arabino-heptonate 7-phosphate + Orthophosphate (R01826, EC 2.5.1.54). Catalysed by 3-deoxy-7-phosphoheptulonate synthase: BK816_04775.
(2) 2-Dehydro-3-deoxy-D-arabino-heptonate 7-phosphate => 3-Dehydroquinate. 2-Dehydro-3-deoxy-D-arabino-heptonate 7-phosphate <=> 3-Dehydroquinate + Orthophosphate (R03083, EC 4.2.3.4). Catalysed by shikimate kinase / 3-dehydroquinate synthase: BK816_04315.
(3) 3-Dehydroquinate <=> 3-Dehydroshikimate. 3-Dehydroquinate <=> 3-Dehydroshikimate + H2O (R03084, EC 4.2.1.10). Catalysed by 3-dehydroquinate dehydratase I: BK816_01300.
(4) 3-Dehydroshikimate <=> Shikimate. Reaction R02413. No gene is listed for this step.
(5) Shikimate => Shikimate 3-phosphate. ATP + Shikimate <=> ADP + Shikimate 3-phosphate (R02412, EC 2.7.1.71). Catalysed by shikimate kinase / 3-dehydroquinate synthase: BK816_04315.
(6) Shikimate 3-phosphate <=> 5-O-(1-Carboxyvinyl)-3-phosphoshikimate. Phosphoenolpyruvate + Shikimate 3-phosphate <=> Orthophosphate + 5-O-(1-Carboxyvinyl)-3-phosphoshikimate (R03460, EC 2.5.1.19). Catalysed by 3-phosphoshikimate 1-carboxyvinyltransferase: BK816_03530.
(7) 5-O-(1-Carboxyvinyl)-3-phosphoshikimate => Chorismate. 5-O-(1-Carboxyvinyl)-3-phosphoshikimate <=> Chorismate + Orthophosphate (R01714, EC 4.2.3.5). Catalysed by chorismate synthase: BK816_04310.

## Tryptophan biosynthesis, chorismate => tryptophan (module M00023, partly present)
(1) Chorismate => Anthranilate. Chorismate + Ammonia <=> Anthranilate + Pyruvate + H2O (R00985, EC 4.1.3.27). Catalysed by anthranilate synthase component I: BK816_08420; anthranilate synthase component II: BK816_08425. Alternatively: Chorismate + L-Glutamine <=> Anthranilate + Pyruvate + L-Glutamate (R00986, EC 4.1.3.27). Catalysed by anthranilate synthase component I: BK816_08420; anthranilate synthase component II: BK816_08425.
(2) Anthranilate <=> N-(5-Phospho-D-ribosyl)anthranilate. N-(5-Phospho-D-ribosyl)anthranilate + Diphosphate <=> Anthranilate + 5-Phospho-alpha-D-ribose 1-diphosphate (R01073, EC 2.4.2.18). Catalysed by anthranilate phosphoribosyltransferase: BK816_08430.
(3) N-(5-Phospho-D-ribosyl)anthranilate <=> 1-(2-Carboxyphenylamino)-1-deoxy-D-ribulose 5-phosphate (R03509, EC 5.3.1.24). Catalysed by phosphoribosyl isomerase A: BK816_08445.
(4) 1-(2-Carboxyphenylamino)-1-deoxy-D-ribulose 5-phosphate <=> Indoleglycerol phosphate. Reaction R03508. No gene is listed for this step.
(5) Indoleglycerol phosphate <=> L-Tryptophan. L-Serine + Indoleglycerol phosphate <=> L-Tryptophan + D-Glyceraldehyde 3-phosphate + H2O (R02722, EC 4.2.1.20). Catalysed by tryptophan synthase alpha chain: BK816_08440; tryptophan synthase beta chain: BK816_06965.

## Phenylalanine biosynthesis, chorismate => phenylpyruvate => phenylalanine (module M00024, partly present)
(1) Chorismate <=> Prephenate (R01715, EC 5.4.99.5). Catalysed by chorismate mutase: BK816_03170; chorismate mutase: BK816_00680.
(2) Prephenate => Phenylpyruvate. Prephenate <=> Phenylpyruvate + H2O + CO2 (R01373, EC 4.2.1.51). Catalysed by prephenate dehydratase: BK816_00710.
(3) Phenylpyruvate <=> L-Phenylalanine. L-Phenylalanine + 2-Oxoglutarate <=> Phenylpyruvate + L-Glutamate (R00694, EC 2.6.1.1). Catalysed by aspartate aminotransferase: BK816_01940.

## Tyrosine biosynthesis, chorismate => HPP => tyrosine (module M00025, partly present)
(1) Chorismate <=> Prephenate. Reaction R01715 (BK816_03170, BK816_00680), as in step 1 of module M00024.
(2) Prephenate <=> 3-(4-Hydroxyphenyl)pyruvate. Prephenate + NAD+ <=> 3-(4-Hydroxyphenyl)pyruvate + CO2 + NADH + H+ (R01728, EC 1.3.1.12). Catalysed by prephenate dehydrogenase: BK816_04490.
(3) 3-(4-Hydroxyphenyl)pyruvate <=> L-Tyrosine. L-Tyrosine + 2-Oxoglutarate <=> 3-(4-Hydroxyphenyl)pyruvate + L-Glutamate (R00734, EC 2.6.1.1). Catalysed by aspartate aminotransferase: BK816_01940.

## Further reactions
L-Arogenate => L-Phenylalanine. L-Arogenate <=> L-Phenylalanine + H2O + CO2 (R00691, EC 4.2.1.51). Catalysed by prephenate dehydratase: BK816_00710.
Indoleglycerol phosphate <=> Indole. Indoleglycerol phosphate <=> Indole + D-Glyceraldehyde 3-phosphate (R02340, EC 4.2.1.20). Catalysed by tryptophan synthase alpha chain: BK816_08440; tryptophan synthase beta chain: BK816_06965.
Indole => L-Tryptophan. L-Serine + Indole <=> L-Tryptophan + H2O (R00674, EC 4.2.1.20). Catalysed by tryptophan synthase alpha chain: BK816_08440; tryptophan synthase beta chain: BK816_06965.
